# Labilithrix luteola DSM 27648

Carbohydrate-active enzymes of this genome, by CAZy family (locus or protein name [GenBank protein]).
Taxonomy ID: 1391654
Lineage: cellular organisms; Bacteria; Pseudomonadati; Myxococcota; Polyangia; Polyangiales; Labilitrichaceae; Labilithrix
Glycoside Hydrolases (GH) in 58 proteins; GlycosylTransferases (GT) in 64 proteins; Polysaccharide Lyases (PL) in 4 proteins; Carbohydrate Esterases (CE) in 18 proteins; Carbohydrate-Binding Modules (CBM) in 13 proteins

GH1 (1): AKJ09_04128 [AKU97464.1]
GH3 (2): AKJ09_10384 [AKV03721.1]; AKJ09_08814 [AKV02151.1]
GH5 (5): AKJ09_04855 [AKU98191.1]; AKJ09_07481 [AKV00818.1]; AKJ09_05885 [AKU99221.1]; AKJ09_04950 [AKU98286.1]; AKJ09_04396 [AKU97732.1]
GH13 (8): AKJ09_07386 [AKV00723.1]; AKJ09_03836 [AKU97172.1]; AKJ09_03834 [AKU97170.1]; AKJ09_03043 [AKU96379.1]; AKJ09_04187 [AKU97523.1]; AKJ09_08927 [AKV02264.1]; AKJ09_04189 [AKU97525.1]; AKJ09_04134 [AKU97470.1]
GH15 (5): AKJ09_07447 [AKV00784.1]; AKJ09_05800 [AKU99136.1]; AKJ09_06898 [AKV00235.1]; AKJ09_05617 [AKU98953.1]; AKJ09_00140 [AKU93476.1]
GH16 (1): AKJ09_05452 [AKU98788.1]
GH20 (1): AKJ09_03291 [AKU96627.1]
GH22 (2): AKJ09_00414 [AKU93750.1]; AKJ09_02904 [AKU96240.1]
GH23 (3): AKJ09_02778 [AKU96114.1]; AKJ09_02554 [AKU95890.1]; AKJ09_11447 [AKV04784.1]
GH23+CBM50+CBM50+CBM50 (1): AKJ09_06031 [AKU99367.1]
GH25 (1): AKJ09_10027 [AKV03364.1]
GH26 (1): AKJ09_04402 [AKU97738.1]
GH31 (2): AKJ09_03333 (fragment) [AKU96669.1]; AKJ09_09617 [AKV02954.1]
GH35 (1): AKJ09_03819 [AKU97155.1]
GH43 (1): AKJ09_08671 [AKV02008.1]
GH44 (3): AKJ09_10652 [AKV03989.1]; AKJ09_05775 [AKU99111.1]; AKJ09_05598 [AKU98934.1]
GH51 (1): AKJ09_01459 [AKU94795.1]
GH64 (1): AKJ09_05789 [AKU99125.1]
GH65 (1): AKJ09_10783 [AKV04120.1]
GH73 (3): AKJ09_01390 [AKU94726.1]; AKJ09_03655 [AKU96991.1]; AKJ09_06183 [AKU99519.1]
GH77 (2): AKJ09_07387 [AKV00724.1]; AKJ09_10089 [AKV03426.1]
GH113 (1): AKJ09_03151 [AKU96487.1]
GH114 (1): AKJ09_03384 [AKU96720.1]
GH128 (1): AKJ09_09285 [AKV02622.1]
GH166+CE21 (1): AKJ09_00397 [AKU93733.1]
GH171 (2): AKJ09_07308 [AKV00645.1]; AKJ09_05198 [AKU98534.1]
GH172 (1): AKJ09_07871 [AKV01208.1]
GHnc (1): AKJ09_00396 [AKU93732.1]
GT1 (3): AKJ09_01754 [AKU95090.1]; AKJ09_04309 [AKU97645.1]; AKJ09_10715 [AKV04052.1]
GT2 (23): AKJ09_07471 [AKV00808.1]; AKJ09_10588 (fragment) [AKV03925.1]; AKJ09_05905 [AKU99241.1]; AKJ09_09015 [AKV02352.1]; AKJ09_02564 [AKU95900.1]; AKJ09_01494 [AKU94830.1]; AKJ09_05312 [AKU98648.1]; AKJ09_10100 [AKV03437.1]; AKJ09_00439 [AKU93775.1]; AKJ09_03021 [AKU96357.1]; AKJ09_02961 [AKU96297.1]; AKJ09_01263 [AKU94599.1]; AKJ09_07560 [AKV00897.1]; AKJ09_09756 [AKV03093.1]; AKJ09_11122 [AKV04459.1]; AKJ09_03542 [AKU96878.1]; AKJ09_02990 [AKU96326.1]; AKJ09_05354 [AKU98690.1]; AKJ09_10076 [AKV03413.1]; AKJ09_05111 [AKU98447.1]; AKJ09_04048 (fragment) [AKU97384.1]; AKJ09_02976 [AKU96312.1]; AKJ09_09758 [AKV03095.1]
GT4 (19): AKJ09_05106 [AKU98442.1]; AKJ09_08233 [AKV01570.1]; AKJ09_03923 [AKU97259.1]; AKJ09_00390 [AKU93726.1]; AKJ09_02088 [AKU95424.1]; AKJ09_10338 [AKV03675.1]; AKJ09_05093 [AKU98429.1]; AKJ09_03277 [AKU96613.1]; AKJ09_05104 (fragment) [AKU98440.1]; AKJ09_05089 [AKU98425.1]; AKJ09_08491 [AKV01828.1]; AKJ09_04125 [AKU97461.1]; AKJ09_08484 [AKV01821.1]; AKJ09_08230 (fragment) [AKV01567.1]; AKJ09_09406 [AKV02743.1]; AKJ09_02761 [AKU96097.1]; AKJ09_07829 [AKV01166.1]; AKJ09_04728 (fragment) [AKU98064.1]; AKJ09_07816 [AKV01153.1]
GT4+GT4 (1): AKJ09_04047 [AKU97383.1]
GT5 (3): AKJ09_10739 [AKV04076.1]; AKJ09_10188 [AKV03525.1]; AKJ09_09735 [AKV03072.1]
GT19 (1): AKJ09_08276 [AKV01613.1]
GT20 (1): AKJ09_11199 [AKV04536.1]
GT21 (1): AKJ09_09567 [AKV02904.1]
GT26 (2): AKJ09_10842 [AKV04179.1]; AKJ09_02089 [AKU95425.1]
GT28 (2): AKJ09_02594 [AKU95930.1]; AKJ09_04695 [AKU98031.1]
GT35 (1): AKJ09_07687 [AKV01024.1]
GT51 (3): AKJ09_03862 [AKU97198.1]; AKJ09_04806 [AKU98142.1]; AKJ09_04321 [AKU97657.1]
GT89 (1): AKJ09_03179 (fragment) [AKU96515.1]
GT119 (2): AKJ09_04694 [AKU98030.1]; AKJ09_06450 [AKU99786.1]
GTnc (1): AKJ09_07805 (fragment) [AKV01142.1]
PLnc (4): AKJ09_07997 [AKV01334.1]; AKJ09_11339 [AKV04676.1]; AKJ09_07577 [AKV00914.1]; AKJ09_04139 [AKU97475.1]
CE2 (11): AKJ09_03276 [AKU96612.1]; AKJ09_00281 [AKU93617.1]; AKJ09_03051 [AKU96387.1]; AKJ09_01546 [AKU94882.1]; AKJ09_05889 [AKU99225.1]; AKJ09_00153 [AKU93489.1]; AKJ09_05307 [AKU98643.1]; AKJ09_10750 [AKV04087.1]; AKJ09_05888 [AKU99224.1]; AKJ09_10816 [AKV04153.1]; AKJ09_03275 [AKU96611.1]
CE4 (4): AKJ09_05639 [AKU98975.1]; AKJ09_03886 [AKU97222.1]; AKJ09_05105 [AKU98441.1]; AKJ09_03152 [AKU96488.1]
CE11 (1): AKJ09_00138 (fragment) [AKU93474.1]
CE14 (1): AKJ09_04279 [AKU97615.1]
CBM13 (1): AKJ09_05811 [AKU99147.1]
CBM13+CBM13 (1): AKJ09_02412 [AKU95748.1]
CBM48+GH13 (4): AKJ09_11176 [AKV04513.1]; AKJ09_07384 [AKV00721.1]; AKJ09_10088 [AKV03425.1]; AKJ09_05223 (fragment) [AKU98559.1]
CBM50 (1): AKJ09_05178 [AKU98514.1]
CBM57 (1): AKJ09_00282 [AKU93618.1]
CBM63 (2): AKJ09_01909 [AKU95245.1]; AKJ09_06027 [AKU99363.1]
CBM92 (1): AKJ09_05362 [AKU98698.1]
CBMnc (1): AKJ09_09962 [AKV03299.1]